Organism: Populus trichocarpa
Source: PlantGSEA

Genes (1):
Potri.010G011800

Set: KEGG_FANCONI_ANEMIA_GROUP_I_PROTEIN
fanconi anemia group I protein
